Organism: Chlamydomonas reinhardtii
Source: MapMan bin assignment (MapMan 3, JGI v5.5)

SNF7 (1):
CHLRE_07g324400v5

MapMan bin: protein > degradation;RNA > regulation of transcription
Parent bin: protein > degradation;RNA
Child terms with annotated genes: protein > degradation;RNA > regulation of transcription > SNF7 (1)
